Organism: Mycolicibacterium anyangense. Proteins placed by automatic annotation (unreviewed entries).

Sub-pathway: XMP from IMP
Step 1 of 1: IMP dehydrogenase (EC 1.1.1.205). Genes: guaB (MANY_51030, A0A6N4WCL9)
  IMP + NAD(+) + H2O = XMP + NADH + H(+) [RHEA:11708]

Pathway: XMP biosynthesis via de novo pathway (purine metabolism) in Mycolicibacterium anyangense.
